Glutathione biosynthesis in Limosilactobacillus reuteri subsp. reuteri

Class: Sulfur metabolism. Proteins placed by automatic annotation (unreviewed entries).

Sub-pathway: glutathione from L-cysteine and L-glutamate
Step 1 of 2: glutamate--cysteine ligase (EC 6.3.2.2). Genes: Lreu_0061 (A5VHL2), Lreu_1395 (A5VLC0)
  L-cysteine + L-glutamate + ATP = gamma-L-glutamyl-L-cysteine + ADP + phosphate + H(+) [RHEA:13285]
